(S)-allantoin degradation in Thermobispora bispora DSM 43833

Class: Nitrogen metabolism. Proteins placed by automatic annotation (unreviewed entries).

Sub-pathway: (S)-ureidoglycolate from allantoate (aminidohydrolase route)
Step 1 of 1: allantoicase (EC 3.5.3.4). Genes: alc (Tbis_2589, D6Y596)
  allantoate + H2O = (S)-ureidoglycolate + urea [RHEA:11016]
